Cell cycle organisation > mitosis and meiosis > sister chromatid separation > cohesin regulator complex > component SMC1/TTN8
Avicennia marina, MapMan bin assignment (PLAZA 5.0)

Identifier: 13.3.4.1.1
Parent bin: Cell cycle organisation > mitosis and meiosis > sister chromatid separation > cohesin regulator complex

Genes assigned to this bin (1):
- MSTRG.12532
